Organism: Desulforamulus reducens MI-1. Proteins placed by automatic annotation (unreviewed entries).

Sub-pathway: L-homocysteine from S-adenosyl-L-homocysteine
Step 1 of 1: adenosylhomocysteinase (EC 3.13.2.1). Genes: ahcY (Dred_2063, A4J677)
  S-adenosyl-L-homocysteine + H2O = L-homocysteine + adenosine [RHEA:21708]

Pathway: L-homocysteine biosynthesis (amino-acid biosynthesis) in Desulforamulus reducens MI-1.
